Glyoxylate and dicarboxylate metabolism - Mycobacterium dioxanotrophicus
KEGG pathway mdx00630
Organism: Mycobacterium dioxanotrophicus (Prokaryotes > Bacteria > Actinomycetota > Mycobacterium)
The steps and any description are KEGG's general ones. This genome's genes are matched to them by orthology.
Class: Metabolism > Carbohydrate metabolism

[Propanoyl-CoA metabolism, propanoyl-CoA => succinyl-CoA (module M00741, complete in this genome)]
1) Propanoyl-CoA => (S)-Methylmalonyl-CoA. ATP + Propanoyl-CoA + HCO3- <=> ADP + Orthophosphate + (S)-Methylmalonyl-CoA (R01859, EC 6.4.1.3). Catalysed by acetyl-CoA/propionyl-CoA/long-chain acyl-CoA carboxylase, biotin carboxylase, biotin carboxyl carrier protein: BTO20_26195; acetyl-CoA/propionyl-CoA carboxylase carboxyl transferase subunit: BTO20_13080; propionyl-CoA/long-chain acyl-CoA carboxylase carboxyl transferase subunit: BTO20_26140; acyl-CoA carboxylase epsilon subunit: BTO20_26145.
2) (S)-Methylmalonyl-CoA => (R)-Methylmalonyl-CoA. (R)-Methylmalonyl-CoA <=> (S)-Methylmalonyl-CoA (R02765, EC 5.1.99.1). Catalysed by methylmalonyl-CoA/ethylmalonyl-CoA epimerase: BTO20_09945.
3) (R)-Methylmalonyl-CoA <=> Succinyl-CoA (R00833, EC 5.4.99.2). Catalysed by methylmalonyl-CoA mutase: BTO20_18270, BTO20_18275; methylmalonyl-CoA mutase, N-terminal domain: BTO20_10275; methylmalonyl-CoA mutase, C-terminal domain: BTO20_10280.

[Glyoxylate cycle (module M00012, partly present)]
1) Acetyl-CoA + Oxaloacetate <=> Citrate. Citrate + CoA <=> Acetyl-CoA + H2O + Oxaloacetate (R00351, EC 2.3.3.1). Catalysed by citrate synthase: BTO20_11170, BTO20_29670, BTO20_29690.
2) Citrate <=> cis-Aconitate. Citrate <=> cis-Aconitate + H2O (R01325, EC 4.2.1.3). Catalysed by aconitate hydratase: acnA (BTO20_18355), BTO20_12790.
3) cis-Aconitate <=> Isocitrate. Isocitrate <=> cis-Aconitate + H2O (R01900, EC 4.2.1.3). Catalysed by aconitate hydratase: acnA, BTO20_12790.
4) Isocitrate => Glyoxylate. Isocitrate <=> Succinate + Glyoxylate (R00479, EC 4.1.3.1). Catalysed by isocitrate/methylisocitrate lyase: BTO20_15190, BTO20_04885.
5) Acetyl-CoA + Glyoxylate <=> (S)-Malate. (S)-Malate + CoA <=> Acetyl-CoA + H2O + Glyoxylate (R00472, EC 2.3.3.9). Catalysed by malate synthase: BTO20_15505.
6) (S)-Malate <=> Oxaloacetate. Reaction R00342. No gene is listed for this step.

[Further reactions]
* Acetyl-CoA => Acetoacetyl-CoA. 2 Acetyl-CoA <=> CoA + Acetoacetyl-CoA (R00238, EC 2.3.1.9). Catalysed by acetyl-CoA C-acetyltransferase: BTO20_09950, BTO20_31125, BTO20_31400, BTO20_28920, BTO20_24250, BTO20_29305, BTO20_38170, BTO20_15660, BTO20_34135, BTO20_30105, BTO20_34595, BTO20_25765, BTO20_04610, BTO20_08135.
* (2S)-Ethylmalonyl-CoA <=> (2R)-Ethylmalonyl-CoA (R09979, EC 5.1.99.1). Catalysed by methylmalonyl-CoA/ethylmalonyl-CoA epimerase: BTO20_09945.
* 2-Phosphoglycolate => Glycolate. 2-Phosphoglycolate + H2O <=> Glycolate + Orthophosphate (R01334, EC 3.1.3.18). Catalysed by phosphoglycolate phosphatase: BTO20_28845, BTO20_34980, BTO20_13185.
* Glycolate + Oxygen <=> Glyoxylate + Hydrogen peroxide (R00475, EC 1.1.3.15). Catalysed by glycolate dehydrogenase FAD-linked subunit: BTO20_34905, BTO20_36475, BTO20_09315; glycolate dehydrogenase FAD-binding subunit: BTO20_36470; glycolate dehydrogenase iron-sulfur subunit: BTO20_36465.
* Hydrogen peroxide => Oxygen. 2 Hydrogen peroxide <=> Oxygen + 2 H2O (R00009, EC 1.11.1.6). Catalysed by catalase: katE (BTO20_26400), BTO20_33615, BTO20_07450.
* Glycine => L-Serine. 5,10-Methylenetetrahydrofolate + Glycine + H2O <=> Tetrahydrofolate + L-Serine (R00945, EC 2.1.2.1). Catalysed by glycine hydroxymethyltransferase: BTO20_27645, BTO20_32600, BTO20_08245.
* Hydroxypyruvate => D-Glycerate. D-Glycerate + NAD+ <=> Hydroxypyruvate + NADH + H+ (R01388, EC 1.1.1.26). Catalysed by glyoxylate reductase: BTO20_28710.
* Glycine => Ammonia. Glycine + Tetrahydrofolate + NAD+ <=> 5,10-Methylenetetrahydrofolate + Ammonia + CO2 + NADH + H+ (R01221, EC 1.4.1.27). Catalysed by glycine cleavage system P protein (glycine dehydrogenase): BTO20_15475, BTO20_32615; dihydrolipoyl dehydrogenase: BTO20_29355, BTO20_04860, BTO20_32585, BTO20_21765; glycine cleavage system T protein (aminomethyltransferase): BTO20_13365, BTO20_32610; glycine cleavage system H protein: BTO20_15450, BTO20_32605.
* Glyoxylate => 2-Hydroxy-3-oxopropanoate. 2 Glyoxylate <=> 2-Hydroxy-3-oxopropanoate + CO2 (R00013, EC 4.1.1.47). Catalysed by tartronate-semialdehyde synthase: BTO20_37175, BTO20_17375.
* Oxalate => Formate. Oxalate <=> Formate + CO2 (R00522, EC 4.1.1.2). Catalysed by oxalate decarboxylase: BTO20_24060.
* Formate <=> CO2. Formate + NAD+ <=> H+ + CO2 + NADH (R00519, EC 1.17.1.9). Catalysed by formate dehydrogenase major subunit: BTO20_31555, BTO20_31560; formate dehydrogenase iron-sulfur subunit: BTO20_31550.
* 2-Oxoglutarate + Glyoxylate => 2-Hydroxy-3-oxoadipate. 2-Hydroxy-3-oxoadipate + CO2 <=> 2-Oxoglutarate + Glyoxylate (R00474, EC 2.2.1.5). Catalysed by multifunctional 2-oxoglutarate metabolism enzyme: BTO20_09245.
* Glycolate => Glyoxylate. Glycolate + Acceptor <=> Glyoxylate + Reduced acceptor (R00476, EC 1.1.99.14). Catalysed by glycolate dehydrogenase FAD-linked subunit: BTO20_34905, BTO20_36475, BTO20_09315; glycolate dehydrogenase FAD-binding subunit: BTO20_36470; glycolate dehydrogenase iron-sulfur subunit: BTO20_36465.
* Glycolate <=> Glyoxylate. Glycolate + NAD+ <=> Glyoxylate + NADH + H+ (R00717, EC 1.1.1.26). Catalysed by glyoxylate reductase: BTO20_28710.
* L-Glutamate => L-Glutamine. ATP + L-Glutamate + Ammonia <=> ADP + Orthophosphate + L-Glutamine (R00253, EC 6.3.1.2). Catalysed by glutamine synthetase: BTO20_00335, BTO20_16070, BTO20_34545, BTO20_34670, BTO20_13280, BTO20_13310, BTO20_22630, BTO20_03245.
* Hydroxypyruvate <=> 2-Hydroxy-3-oxopropanoate (R01394, EC 5.3.1.22). Catalysed by hydroxypyruvate isomerase: BTO20_11825, BTO20_37165, BTO20_17385.
* D-Glycerate <=> 2-Hydroxy-3-oxopropanoate. D-Glycerate + NAD+ <=> 2-Hydroxy-3-oxopropanoate + NADH + H+ (R01745, EC 1.1.1.60). Catalysed by 2-hydroxy-3-oxopropionate reductase: BTO20_37170, BTO20_17380.
* D-Glycerate <=> 2-Hydroxy-3-oxopropanoate. D-Glycerate + NADP+ <=> 2-Hydroxy-3-oxopropanoate + NADPH + H+ (R01747, EC 1.1.1.60). Catalysed by 2-hydroxy-3-oxopropionate reductase: BTO20_37170, BTO20_17380.
* D-Glycerate => 2-Phospho-D-glycerate. D-Glycerate + ATP <=> 2-Phospho-D-glycerate + ADP (R08572, EC 2.7.1.165). Catalysed by glycerate 2-kinase: BTO20_24460, BTO20_22875, BTO20_37180, BTO20_17370.
* Acetate => Acetyl-CoA. ATP + Acetate + CoA <=> AMP + Diphosphate + Acetyl-CoA (R00235, EC 6.2.1.1). Catalysed by acetyl-CoA synthetase: BTO20_28265, BTO20_03680, BTO20_29550.
* 4-Hydroxy-2-oxoglutarate <=> Pyruvate + Glyoxylate (R00470, EC 4.1.3.42). Catalysed by 2-dehydro-3-deoxyphosphogluconate aldolase / (4S)-4-hydroxy-2-oxoglutarate aldolase: BTO20_14480, BTO20_34930.
* N-Formylderivatives => Formate. Formamide + H2O <=> Formate + Ammonia (R00524, EC 3.5.1.49). Catalysed by formamidase: BTO20_12855.
* N-Formylderivatives => Formate. 10-Formyltetrahydrofolate + H2O <=> Formate + Tetrahydrofolate (R00944, EC 3.5.1.10). Catalysed by formyltetrahydrofolate deformylase: BTO20_24285, BTO20_27630.

[Modules complete in this genome]
* Propanoyl-CoA metabolism, propanoyl-CoA => succinyl-CoA (M00741)
* Glycine cleavage system (M00621)
